A KEGG organism pathway
Organism: Streptomyces changanensis (Prokaryotes > Bacteria > Actinomycetota > Streptomyces)
The steps and any description are KEGG's general ones. This genome's genes are matched to them by orthology.

Reaction sequence 1:
(1) alpha-D-Glucose => alpha-D-Glucose 6-phosphate. ATP + alpha-D-Glucose <=> ADP + alpha-D-Glucose 6-phosphate (R01786, EC 2.7.1.2). Catalysed by glucokinase: NRO40_02865, NRO40_07255, NRO40_13450, NRO40_24515. Alternatively: Polyphosphate + alpha-D-Glucose <=> Polyphosphate + alpha-D-Glucose 6-phosphate (R02189, EC 2.7.1.63). Catalysed by polyphosphate glucokinase: NRO40_19370.
(2) alpha-D-Glucose 6-phosphate <=> D-Fructose 6-phosphate (R13199, EC 5.3.1.9). Catalysed by glucose-6-phosphate isomerase: pgi (NRO40_06435).
(3) D-Fructose 6-phosphate => D-Fructose 1,6-bisphosphate. ATP + D-Fructose 6-phosphate <=> ADP + D-Fructose 1,6-bisphosphate (R00756, EC 2.7.1.11). Catalysed by ATP-dependent phosphofructokinase / diphosphate-dependent phosphofructokinase: NRO40_03255, NRO40_20915.
(4) D-Fructose 1,6-bisphosphate <=> Glycerone phosphate + D-Glyceraldehyde 3-phosphate (R01068, EC 4.1.2.13). Catalysed by fructose-bisphosphate aldolase, class II: NRO40_13465, fbaA (NRO40_15965).
(5) Glycerone phosphate <=> D-Glyceraldehyde 3-phosphate. D-Glyceraldehyde 3-phosphate <=> Glycerone phosphate (R01015, EC 5.3.1.1). Catalysed by triosephosphate isomerase (TIM): tpiA (NRO40_06450).
(6) D-Glyceraldehyde 3-phosphate <=> 3-Phospho-D-glyceroyl phosphate. D-Glyceraldehyde 3-phosphate + Orthophosphate + NAD+ <=> 3-Phospho-D-glyceroyl phosphate + NADH + H+ (R01061, EC 1.2.1.12). Catalysed by glyceraldehyde 3-phosphate dehydrogenase (phosphorylating): gap (NRO40_01820), NRO40_02475, gap (NRO40_06460).
(7) 3-Phospho-D-glyceroyl phosphate <=> 3-Phospho-D-glycerate. ATP + 3-Phospho-D-glycerate <=> ADP + 3-Phospho-D-glyceroyl phosphate (R01512, EC 2.7.2.3). Catalysed by phosphoglycerate kinase: NRO40_06455.
(8) 3-Phospho-D-glycerate <=> 2-Phospho-D-glycerate. 2-Phospho-D-glycerate <=> 3-Phospho-D-glycerate (R01518, EC 5.4.2.11). Catalysed by 2,3-bisphosphoglycerate-dependent phosphoglycerate mutase: NRO40_13635.
(9) 2-Phospho-D-glycerate <=> Phosphoenolpyruvate. 2-Phospho-D-glycerate <=> Phosphoenolpyruvate + H2O (R00658, EC 4.2.1.11). Catalysed by enolase 1/2/3: eno (NRO40_11870).
(10) Phosphoenolpyruvate => Pyruvate. ATP + Pyruvate <=> ADP + Phosphoenolpyruvate (R00200, EC 2.7.1.40). Catalysed by pyruvate kinase: pyk (NRO40_06715), pyk (NRO40_20900).

Reaction sequence 2:
(1) Oxaloacetate => Phosphoenolpyruvate. GTP + Oxaloacetate <=> GDP + Phosphoenolpyruvate + CO2 (R00431, EC 4.1.1.32). Catalysed by phosphoenolpyruvate carboxykinase (GTP): NRO40_19090. Alternatively: ITP + Oxaloacetate <=> IDP + Phosphoenolpyruvate + CO2 (R00726, EC 4.1.1.32). Catalysed by phosphoenolpyruvate carboxykinase (GTP): NRO40_19090.
(2) Phosphoenolpyruvate <=> 2-Phospho-D-glycerate. Reaction R00658 (eno), as in step 9 of reaction sequence 1.
(3) 2-Phospho-D-glycerate <=> 3-Phospho-D-glycerate. Reaction R01518 (NRO40_13635), as in step 8 of reaction sequence 1.
(4) 3-Phospho-D-glycerate <=> 3-Phospho-D-glyceroyl phosphate. Reaction R01512 (NRO40_06455), as in step 7 of reaction sequence 1.
(5) 3-Phospho-D-glyceroyl phosphate <=> D-Glyceraldehyde 3-phosphate. Reaction R01061 (gap, NRO40_02475), as in step 6 of reaction sequence 1.
(6) D-Glyceraldehyde 3-phosphate <=> Glycerone phosphate. Reaction R01015 (tpiA), as in step 5 of reaction sequence 1.
(7) Glycerone phosphate + D-Glyceraldehyde 3-phosphate <=> D-Fructose 1,6-bisphosphate. Reaction R01068 (NRO40_13465, fbaA), as in step 4 of reaction sequence 1.
(8) D-Fructose 1,6-bisphosphate => D-Fructose 6-phosphate. D-Fructose 1,6-bisphosphate + H2O <=> D-Fructose 6-phosphate + Orthophosphate (R00762, EC 3.1.3.11). Catalysed by fructose-1,6-bisphosphatase II: glpX (NRO40_19360).

Reaction sequence 3:
(1) Pyruvate + Thiamin diphosphate => 2-(alpha-Hydroxyethyl)thiamine diphosphate. Pyruvate + Thiamin diphosphate <=> 2-(alpha-Hydroxyethyl)thiamine diphosphate + CO2 (R00014, EC 1.2.4.1). Catalysed by pyruvate dehydrogenase E1 component: aceE (NRO40_07535), aceE (NRO40_08585).
(2) 2-(alpha-Hydroxyethyl)thiamine diphosphate + Enzyme N6-(lipoyl)lysine <=> [Dihydrolipoyllysine-residue acetyltransferase] S-acetyldihydrolipoyllysine + Thiamin diphosphate (R03270, EC 1.2.4.1). Catalysed by pyruvate dehydrogenase E1 component: aceE.
(3) [Dihydrolipoyllysine-residue acetyltransferase] S-acetyldihydrolipoyllysine <=> Acetyl-CoA + Enzyme N6-(dihydrolipoyl)lysine. Acetyl-CoA + Enzyme N6-(dihydrolipoyl)lysine <=> CoA + [Dihydrolipoyllysine-residue acetyltransferase] S-acetyldihydrolipoyllysine (R02569, EC 2.3.1.12). Catalysed by pyruvate dehydrogenase E2 component (dihydrolipoyllysine-residue acetyltransferase): sucB (NRO40_07525).
- Alternative to steps 1-3: Pyruvate => Acetyl-CoA. Pyruvate + CoA + NAD+ <=> Acetyl-CoA + CO2 + NADH + H+ (R00209, EC 1.2.1.104). Catalysed by pyruvate dehydrogenase E1 component: aceE; dihydrolipoyl dehydrogenase: lpdA (NRO40_07520), lpdA (NRO40_15235); pyruvate dehydrogenase E2 component (dihydrolipoyllysine-residue acetyltransferase): sucB. Alternatively: 2 Reduced ferredoxin + Acetyl-CoA + CO2 + 2 H+ <=> 2 Oxidized ferredoxin + Pyruvate + CoA (R01196, EC 1.2.7.11). Catalysed by 2-oxoglutarate/2-oxoacid ferredoxin oxidoreductase subunit alpha: NRO40_17655; 2-oxoglutarate/2-oxoacid ferredoxin oxidoreductase subunit beta: NRO40_17650.
(4) Enzyme N6-(dihydrolipoyl)lysine <=> Enzyme N6-(lipoyl)lysine. Enzyme N6-(dihydrolipoyl)lysine + NAD+ <=> Enzyme N6-(lipoyl)lysine + NADH + H+ (R07618, EC 1.8.1.4). Catalysed by dihydrolipoyl dehydrogenase: lpdA.

Further reactions:
- alpha-D-Glucose <=> beta-D-Glucose (R01602, EC 5.1.3.3). Catalysed by aldose 1-epimerase: NRO40_01495, NRO40_08700, NRO40_15955.
- beta-D-Glucose => beta-D-Glucose 6-phosphate. ATP + beta-D-Glucose <=> ADP + beta-D-Glucose 6-phosphate (R01600, EC 2.7.1.2). Catalysed by glucokinase: NRO40_02865, NRO40_07255, NRO40_13450, NRO40_24515.
- beta-D-Glucose => beta-D-Glucose 6-phosphate. Polyphosphate + beta-D-Glucose <=> Polyphosphate + beta-D-Glucose 6-phosphate (R02187, EC 2.7.1.63). Catalysed by polyphosphate glucokinase: NRO40_19370.
- alpha-D-Glucose 6-phosphate <=> beta-D-Glucose 6-phosphate (R02739, EC 5.3.1.9). Catalysed by glucose-6-phosphate isomerase: pgi.
- alpha-D-Glucose 6-phosphate <=> beta-D-Fructose 6-phosphate (R02740, EC 5.3.1.9). Catalysed by glucose-6-phosphate isomerase: pgi.
- D-Fructose 6-phosphate <=> D-Fructose 1,6-bisphosphate. Diphosphate + D-Fructose 6-phosphate <=> Orthophosphate + D-Fructose 1,6-bisphosphate (R00764, EC 2.7.1.90). Catalysed by ATP-dependent phosphofructokinase / diphosphate-dependent phosphofructokinase: NRO40_03255, NRO40_20915.
- Pyruvate <=> Phosphoenolpyruvate. ATP + Pyruvate + Orthophosphate <=> AMP + Phosphoenolpyruvate + Diphosphate (R00206, EC 2.7.9.1). Catalysed by pyruvate, orthophosphate dikinase: ppdK (NRO40_09010).
- Acetyl-CoA => Acetate. ATP + Acetate + CoA <=> ADP + Acetyl-CoA + Orthophosphate (R00229, EC 6.2.1.13). Catalysed by acetate---CoA ligase (ADP-forming): NRO40_12935.
- Acetate => Acetyl-CoA. ATP + Acetate + CoA <=> AMP + Diphosphate + Acetyl-CoA (R00235, EC 6.2.1.1). Catalysed by acetyl-CoA synthetase: acs (NRO40_16310), NRO40_24345.
- Acetaldehyde <=> Acetate. Acetaldehyde + NAD+ + H2O <=> Acetate + NADH + H+ (R00710, EC 1.2.1.3). Catalysed by aldehyde dehydrogenase (NAD+): NRO40_05350, NRO40_16695, NRO40_18830.
- Ethanol <=> Acetaldehyde. Ethanol + NADP+ <=> Acetaldehyde + NADPH + H+ (R00746, EC 1.1.1.2). Catalysed by alcohol dehydrogenase (NADP+): NRO40_18985.
- Ethanol <=> Acetaldehyde. Ethanol + NAD+ <=> Acetaldehyde + NADH + H+ (R00754, EC 1.1.1.1). Catalysed by S-(hydroxymethyl)glutathione dehydrogenase / alcohol dehydrogenase: NRO40_05345.
- D-Glucose => alpha-D-Glucose 6-phosphate. Protein N(pi)-phospho-L-histidine + D-Glucose <=> Protein histidine + alpha-D-Glucose 6-phosphate (R02738, EC 2.7.1.199). Catalysed by sugar PTS system EIIA component: NRO40_03790.
- Salicin => Salicin 6-phosphate. Protein N(pi)-phospho-L-histidine + Salicin <=> Protein histidine + Salicin 6-phosphate (R04394, EC 2.7.1.-). Catalysed by sugar PTS system EIIA component: NRO40_03790.
- Salicin 6-phosphate => beta-D-Glucose 6-phosphate. Salicin 6-phosphate + H2O <=> Salicyl alcohol + beta-D-Glucose 6-phosphate (R05134, EC 3.2.1.86). Catalysed by 6-phospho-beta-glucosidase: NRO40_09655, NRO40_25155.
- Arbutin => Arbutin 6-phosphate. Protein N(pi)-phospho-L-histidine + Arbutin <=> Protein histidine + Arbutin 6-phosphate (R05132, EC 2.7.1.-). Catalysed by sugar PTS system EIIA component: NRO40_03790.
- Arbutin 6-phosphate => beta-D-Glucose 6-phosphate. Arbutin 6-phosphate + H2O <=> Hydroquinone + beta-D-Glucose 6-phosphate (R05133, EC 3.2.1.86). Catalysed by 6-phospho-beta-glucosidase: NRO40_09655, NRO40_25155.

Compounds on the reference map, across all species:
Pyruvate; Acetyl-CoA; D-Glucose; Acetate; Oxaloacetate; Thiamin diphosphate; Phosphoenolpyruvate; Acetaldehyde; D-Fructose 6-phosphate; D-Glucose 1-phosphate; Glycerone phosphate; D-Glyceraldehyde 3-phosphate; (S)-Lactate; 3-Phospho-D-glycerate; beta-D-Glucose; 3-Phospho-D-glyceroyl phosphate; alpha-D-Glucose; D-Fructose 1,6-bisphosphate; Ethanol; 2-Phospho-D-glycerate; alpha-D-Glucose 6-phosphate; 2,3-Bisphospho-D-glycerate; beta-D-Glucose 6-phosphate; Salicin; 2-(alpha-Hydroxyethyl)thiamine diphosphate; Arbutin; Arbutin 6-phosphate; Salicin 6-phosphate; Enzyme N6-(lipoyl)lysine; Enzyme N6-(dihydrolipoyl)lysine; [Dihydrolipoyllysine-residue acetyltransferase] S-acetyldihydrolipoyllysine

This pathway is Glycolysis / Gluconeogenesis - Streptomyces changanensis.
KEGG pathway schg00010
Class: Metabolism > Carbohydrate metabolism

Glycolysis is the process of converting glucose into pyruvate and generating small amounts of ATP (energy) and NADH (reducing power). It is a central pathway that produces important precursor metabolites: six-carbon compounds of glucose-6P and fructose-6P and three-carbon compounds of glycerone-P, glyceraldehyde-3P, glycerate-3P, phosphoenolpyruvate, and pyruvate. Acetyl-CoA, another important precursor metabolite, is produced by oxidative decarboxylation of pyruvate. When the enzyme genes of this pathway are examined in completely sequenced genomes, the reaction steps of three-carbon compounds from glycerone-P to pyruvate form a conserved core module, which is found in almost all organisms and which sometimes contains operon structures in bacterial genomes. Gluconeogenesis is a synthesis pathway of glucose from noncarbohydrate precursors. It is essentially a reversal of glycolysis with minor variations of alternative paths.

Modules complete in this genome:
- Glycolysis, core module involving three-carbon compounds (M00002)
- Gluconeogenesis, oxaloacetate => fructose-6P (M00003)
- Glycolysis (Embden-Meyerhof pathway), glucose => pyruvate (M00001)
- Pyruvate oxidation, pyruvate => acetyl-CoA (M00307)

Related pathways:
- Citrate cycle (TCA cycle); Pentose phosphate pathway; Starch and sucrose metabolism; Pyruvate metabolism; Propanoate metabolism; Carbon fixation by Calvin cycle
